Organism: Lonicera japonica
Source: MapMan bin assignment (PLAZA 5.0)

Genes assigned to this bin (1):
- Lj4A762T8

MapMan bin: Chromatin organisation > post-translational histone modification > histone deacetylation > HD1 histone deacetylase family > class-I histone deacetylase activities > HDA9-PWR deacetylation complex > component HOS15
Identifier: 12.3.2.1.1.1.3
Parent bin: Chromatin organisation > post-translational histone modification > histone deacetylation > HD1 histone deacetylase family > class-I histone deacetylase activities > HDA9-PWR deacetylation complex
